sulfoquinovosyl diacylglycerol biosynthesis

Organism: Malus domestica
Source: MdomesticaCyc enzyme list, placed on PMN pathways by enzyme name (computationally predicted pathway/genome database)

Reaction steps:
1. UDP-α-D-glucose + sulfite + H+ => UDP-α-D-sulfoquinovopyranose + H2O (EC 3.13.1.1; RXN-1223)
   enzyme: UDP-sulfoquinovose synthase, encoded by MD08G1063500, MD15G1058400
2. UDP-α-D-sulfoquinovopyranose + a 1,2-diacyl-sn-glycerol => a 1,2-diacyl-3-(6-sulfo-α-D-quinovosyl)-sn-glycerol + UDP + H+ (EC 2.4.1; RXN-1224)
   enzyme: sulfoquinovosyldiacylglycerol synthase, encoded by MD04G1148000, MD12G1161400, MD17G1197500, MD00G1200900

Genes (6): MD08G1063500, MD15G1058400, MD04G1148000, MD12G1161400, MD17G1197500, MD00G1200900

Identifier: PWYQT-4427
Synonyms: SQDG biosynthesis
Pathway class: Fatty Acid and Lipid Biosynthesis
Evidence in the reference record: computational

Summary (from the reference record of this pathway):
Photosynthetic membranes, such as plant chloroplast membranes, need a certain amount of anionic lipids for their proper function. These anionic lipids can be either provided as phospholipids (i.e. phosphatidylglycerol) or sulfolipids (i.e. sulfoquinovosyldiacylglycerol or SQDG). SQDG is also classified as a glycolipid. However the characteristic structure of SQDG is the unique head group constituent sulfoquinovose, which is a derivative of glucose where 6-hydroxy is replaced by sulfonate. The synthesis of SQDG is not crucial under normal growth condition. It only becomes important when phosphate is limited[PMID 9465123]. Under such conditions, the increase of SQDG levels compensates the decrease of phospholipids and ensures a constant proportion of anionic lipids in chloroplast membranes [PMID 14675442].
